Organism: Antricoccus suffuscus. Proteins placed by automatic annotation (unreviewed entries).

Sub-pathway: pyridoxal 5'-phosphate from pyridoxine 5'-phosphate
Step 1 of 1: pyridoxal 5'-phosphate synthase (EC 1.4.3.5). Genes: pdxH (CLV47_11134, A0A2T0ZYJ3)
  pyridoxine 5'-phosphate + O2 = pyridoxal 5'-phosphate + H2O2 [RHEA:15149]
  pyridoxamine 5'-phosphate + O2 + H2O = pyridoxal 5'-phosphate + H2O2 + NH4(+) [RHEA:15817]

Pathway: pyridoxal 5'-phosphate salvage (cofactor metabolism) in Antricoccus suffuscus.
